Fatty Acid Degradation in unclassified Muribaculaceae (metagenomic species pangenome msp_0857)
Subsystem of Gut microbiome atlas model msp_0857, a genome-scale metabolic model of unclassified Muribaculaceae (metagenomic species pangenome msp_0857). It holds 9 reactions.
The model file names no subsystems; reactions are grouped by the subsystem or pathway that their identifiers have in BiGG, VMH, KEGG or MetaCyc, so a group may be only a fragment of its pathway.

1. Palmitoyl-CoA:oxygen 2-oxidoreductase (rxn00946), EC 1.3.3.6, 1.3.99.3, 1.3.99.13, 1.3.99.-
   FADH2 + (2E)-Hexadecenoyl-CoA → FAD + Palmitoyl-CoA  (cytosol)

2. (S)-3-Hydroxybutanoyl-CoA hydro-lyase (rxn02167), EC 4.2.1.17
   (S)-3-Hydroxybutyryl-CoA ⇌ H2O + Crotonyl-CoA  (cytosol)

3. Butanoyl-CoA:oxygen 2-oxidoreductase (rxn00872), EC 1.3.3.6, 1.3.99.2, 1.3.99.3, 1.3.99.-
   Crotonyl-CoA + FADH2 → FAD + Butyryl-CoA  (cytosol)

4. Octanoyl-CoA:oxygen 2-oxidoreductase (rxn02679), EC 1.3.3.6, 1.3.99.3, 1.3.99.13, 1.3.99.-
   FADH2 + (2E)-Octenoyl-CoA → FAD + Octanoyl-CoA  (cytosol)

5. Lauroyl-CoA:(acceptor) 2,3-oxidoreductase (rxn02720), EC 1.3.3.6, 1.3.99.3, 1.3.99.13, 1.3.99.-
   FADH2 + (2E)-Dodecenoyl-CoA → FAD + Lauroyl-CoA  (cytosol)

6. Tetradecanoyl-CoA:(acceptor) 2,3-oxidoreductase (rxn02803), EC 1.3.3.6, 1.3.99.3, 1.3.99.13, 1.3.99.-
   FADH2 + (2E)-Tetradecenoyl-CoA → FAD + Myristoyl-CoA  (cytosol)

7. Hexanoyl-CoA:(acceptor) 2,3-oxidoreductase (rxn03251), EC 1.3.3.6, 1.3.99.2, 1.3.99.3, 1.3.99.13, 1.3.99.-
   FADH2 + (2E)-Hexenoyl-CoA → FAD + Hexanoyl-CoA  (cytosol)

8. Decanoyl-CoA:(acceptor) 2,3-oxidoreductase (rxn03253), EC 1.3.3.6, 1.3.99.3, 1.3.99.13, 1.3.99.-
   FADH2 + (2E)-Decenoyl-CoA → FAD + Decanoyl-CoA  (cytosol)

9. Rubredoxin:NAD+ oxidoreductase (rxn06071), EC 1.18.1.1, 1.18.1.4
   NAD + Reduced rubredoxin ⇌ NADH + H+ + Oxidized rubredoxin  (cytosol)